Pathway: Phenylalanine metabolism - Candidatus Planktophila vernalis
KEGG pathway pvn00360
Organism: Candidatus Planktophila vernalis (Prokaryotes > Bacteria > Actinomycetota > Planktophila)
Derived from the reference map by orthology, which does not show that the pathway is active here.
Class: Metabolism > Amino acid metabolism

Reactions
- trans-Cinnamate => cis-3-(3-Carboxyethenyl)-3,5-cyclohexadiene-1,2-diol. trans-Cinnamate + Oxygen + NADH + H+ <=> cis-3-(3-Carboxyethenyl)-3,5-cyclohexadiene-1,2-diol + NAD+ (R06783, EC 1.14.12.19). Catalysed by 3-phenylpropionate/trans-cinnamate dioxygenase ferredoxin component: A7sIIA15_03925.
- Phenylpropanoate => cis-3-(Carboxy-ethyl)-3,5-cyclo-hexadiene-1,2-diol. Phenylpropanoate + Oxygen + NADH + H+ <=> cis-3-(Carboxy-ethyl)-3,5-cyclo-hexadiene-1,2-diol + NAD+ (R06782, EC 1.14.12.19). Catalysed by 3-phenylpropionate/trans-cinnamate dioxygenase ferredoxin component: A7sIIA15_03925.
- Phenylpyruvate <=> L-Phenylalanine. L-Phenylalanine + 2-Oxoglutarate <=> Phenylpyruvate + L-Glutamate (R00694, EC 2.6.1.1, 2.6.1.9). Catalysed by aspartate aminotransferase: A7sIIA15_00920; histidinol-phosphate aminotransferase: A7sIIA15_04165.
- L-Phenylalanine => 2-Phenylacetamide. L-Phenylalanine + Oxygen <=> 2-Phenylacetamide + CO2 (R00698, EC 1.11.1.21). Catalysed by catalase-peroxidase: A7sIIA15_02180.
- Phenethylamine <=> Phenylacetaldehyde. Phenethylamine + Oxygen + H2O <=> Phenylacetaldehyde + Ammonia + Hydrogen peroxide (R02613, EC 1.4.3.21). Catalysed by primary-amine oxidase: A7sIIA15_04875.
